Organism: Nocardia mexicana. Proteins placed by automatic annotation (unreviewed entries).

Other members. Genes: DFR68_103125 (A0A370H937), DFR68_10211 (A0A370HBM2)

Pathway: protein glycosylation (protein modification) in Nocardia mexicana.
